One subsystem of Lactobacillus futsaii JCM 17355 (Tjmoutinho/Lactobacillus), a genome-scale metabolic model of Companilactobacillus futsaii: 21 reactions and 17 genes.
The model file names no subsystems; reactions are grouped by the subsystem or pathway that their identifiers have in BiGG, VMH, KEGG or MetaCyc, so a group may be only a fragment of its pathway.

1. Creatinine iminohydrolase, EC 3.5.4.1, 3.5.4.21
   H2O + H+ + Creatinine ⇌ NH3 + N-Methylhydantoin  (cytosol)
   Genes: 1423818_._3_._peg_._493

2. 1-Pyrroline-4-hydroxy-2-carboxylate aminohydrolase (decyclizing), EC 3.5.4.22
   NH3 + 2,5-Dioxopentanoate → H2O + H+ + 1-Pyrroline-4-hydroxy-2-carboxylate  (cytosol)
   Genes: 1423818_._3_._peg_._495

3. gamma-glutamyl-gamma aminobutyric acid dehydrogenase, EC 1.2.1.-
   H2O + NADP + gamma-glutamyl-gamma-butyraldehyde → NADPH + 2 H+ + gamma-Glutamyl-GABA  (cytosol)
   Genes: 1423818_._3_._peg_._1719

4. L-Arginine iminohydrolase, EC 3.5.3.6
   H2O + L-Arginine → NH3 + Citrulline  (cytosol)
   Genes: 1423818_._3_._peg_._1635 or 1423818_._3_._peg_._1635

5. N2-Acetyl-L-ornithine:2-oxoglutarate aminotransferase, EC 2.6.1.11
   2-Oxoglutarate + N-Acetylornithine ⇌ L-Glutamate + 2-Acetamido-5-oxopentanoate  (cytosol)
   Genes: 1423818_._3_._peg_._614

6. ATP:L-glutamate 5-phosphotransferase, EC 2.7.2.11
   ATP + L-Glutamate ⇌ ADP + L-Glutamyl 5-phosphate  (cytosol)
   Genes: 1423818_._3_._peg_._1455

7. L-glutamate-5-semialdehyde:NADP+ 5-oxidoreductase (phosphorylating), EC 1.2.1.41
   NADPH + H+ + L-Glutamyl 5-phosphate → NADP + Phosphate + L-Glutamate5-semialdehyde  (cytosol)
   Genes: 1423818_._3_._peg_._1457

8. L-glutamate 5-semialdehyde dehydratase (spontaneous)
   L-Glutamate5-semialdehyde → H2O + H+ + 1-Pyrroline-5-carboxylate  (cytosol)

9. L-Proline:NADP+ 5-oxidoreductase, EC 1.5.1.2
   NADP + L-Proline ⇌ NADPH + 2 H+ + 1-Pyrroline-5-carboxylate  (cytosol)
   Genes: 1423818_._3_._peg_._1749

10. L-Proline:NAD+ 5-oxidoreductase, EC 1.5.1.2
   NAD + L-Proline ⇌ NADH + 2 H+ + 1-Pyrroline-5-carboxylate  (cytosol)
   Genes: 1423818_._3_._peg_._1749

11. Acetyl-CoA:L-glutamate N-acetyltransferase, EC 2.3.1.1
   Acetyl-CoA + L-Glutamate → CoA + H+ + N-Acetyl-L-glutamate  (cytosol)
   Genes: 1423818_._3_._peg_._612

12. N2-Acetyl-L-ornithine:L-glutamate N-acetyltransferase, EC 2.3.1.35
   L-Glutamate + N-Acetylornithine ⇌ Ornithine + N-Acetyl-L-glutamate  (cytosol)
   Genes: 1423818_._3_._peg_._612

13. L-ornithine carboxy-lyase (putrescine-forming), EC 4.1.1.17
   Ornithine + H+ → CO2 + Putrescine  (cytosol)
   Genes: 1423818_._3_._peg_._945 or 1423818_._3_._peg_._1725

14. Carbamoyl-phosphate:L-ornithine carbamoyltransferase, EC 2.1.3.3
   Ornithine + Carbamoylphosphate → Phosphate + H+ + Citrulline  (cytosol)
   Genes: 1423818_._3_._peg_._1634

15. ATP:N-acetyl-L-glutamate 5-phosphotransferase, EC 2.7.2.8
   ATP + N-Acetyl-L-glutamate ⇌ ADP + n-acetylglutamyl-phosphate  (cytosol)
   Genes: 1423818_._3_._peg_._613 or 1423818_._3_._peg_._613

16. N-acetyl-L-glutamate-5-semialdehyde:NADP+ 5-oxidoreductase (phosphrylating), EC 1.2.1.38
   NADPH + H+ + n-acetylglutamyl-phosphate → NADP + Phosphate + 2-Acetamido-5-oxopentanoate  (cytosol)
   Genes: 1423818_._3_._peg_._611

17. 4-Guanidinobutanoate amidinohydrolase, EC 3.5.3.7
   H2O + 4-Guanidinobutanoate ⇌ Urea + GABA  (cytosol)
   Genes: 1423818_._3_._peg_._1132

18. 4-aminobutanal:NAD+ 1-oxidoreductase, EC 1.2.1.-, 1.2.1.19, 1.2.1.3
   H2O + NAD + 4-Aminobutanal → NADH + 2 H+ + GABA  (cytosol)
   Genes: 1423818_._3_._peg_._1719

19. rxn05126, EC 1.2.1.-
   H2O + NAD + gamma-glutamyl-gamma-butyraldehyde → NADH + 2 H+ + gamma-Glutamyl-GABA  (cytosol)
   Genes: 1423818_._3_._peg_._1719

20. N2-succinyl-L-arginine iminohydrolase (decarboxylating), EC 2.6.1.69, 3.5.3.23
   2 H2O + 2 H+ + N2-Succinyl-L-arginine → CO2 + 2 NH3 + N2-Succinyl-L-ornithine  (cytosol)
   Genes: 1423818_._3_._peg_._1635

21. Urea-1-carboxylate amidohydrolase, EC 3.5.1.54
   H2O + 3 H+ + Allophanate → 2 CO2 + 2 NH3  (cytosol)
   Genes: 1423818_._3_._peg_._898 and 1423818_._3_._peg_._899

Genes: 1423818_._3_._peg_._1455, 1423818_._3_._peg_._612, 1423818_._3_._peg_._493, 1423818_._3_._peg_._945, 1423818_._3_._peg_._1725, 1423818_._3_._peg_._495, 1423818_._3_._peg_._1719, 1423818_._3_._peg_._1635, 1423818_._3_._peg_._614, 1423818_._3_._peg_._1132, 1423818_._3_._peg_._613, 1423818_._3_._peg_._1749, 1423818_._3_._peg_._1457, 1423818_._3_._peg_._611, 1423818_._3_._peg_._898, 1423818_._3_._peg_._899, 1423818_._3_._peg_._1634

Subsystem: Arginine and proline metabolism